Pathway: Pentose and glucuronate interconversions - Candidatus Kaistella beijingensis
KEGG pathway kbe00040
Organism: Candidatus Kaistella beijingensis (Prokaryotes > Bacteria > Bacteroidota > Kaistella)
Derived from the reference map by orthology, which does not show that the pathway is active here.
Class: Metabolism > Carbohydrate metabolism

[Galacturonate degradation, bacteria, galacturonate => pyruvate + glyceraldehyde-3P (module M00631, complete in this genome)]
1. D-Galacturonate <=> D-Tagaturonate (R01983, EC 5.3.1.12). Catalysed by glucuronate isomerase: uxaC (J4771_07190).
2. D-Tagaturonate => D-Altronate. D-Altronate + NAD+ <=> D-Tagaturonate + NADH + H+ (R02555, EC 1.1.1.58). Catalysed by tagaturonate reductase: J4771_07155.
3. D-Altronate => 2-Dehydro-3-deoxy-D-gluconate. D-Altronate <=> 2-Dehydro-3-deoxy-D-gluconate + H2O (R01540, EC 4.2.1.7). Catalysed by altronate hydrolase: J4771_07150.
4. 2-Dehydro-3-deoxy-D-gluconate <=> 2-Dehydro-3-deoxy-6-phospho-D-gluconate. ATP + 2-Dehydro-3-deoxy-D-gluconate <=> ADP + 2-Dehydro-3-deoxy-6-phospho-D-gluconate (R01541, EC 2.7.1.45). Catalysed by 2-dehydro-3-deoxygluconokinase: J4771_07175, J4771_07180.
5. 2-Dehydro-3-deoxy-6-phospho-D-gluconate <=> Pyruvate + D-Glyceraldehyde 3-phosphate. 2-Dehydro-3-deoxy-6-phospho-D-gluconate <=> D-Glyceraldehyde 3-phosphate + Pyruvate (R05605, EC 4.1.2.14). Catalysed by 2-dehydro-3-deoxyphosphogluconate aldolase / (4S)-4-hydroxy-2-oxoglutarate aldolase: J4771_07165.

[Further reactions]
UDP-glucose <=> UDP-glucuronate. UDP-glucose + H2O + 2 NAD+ <=> UDP-glucuronate + 2 NADH + 2 H+ (R00286, EC 1.1.1.22). Catalysed by UDPglucose 6-dehydrogenase: J4771_10210.
D-Glucuronate <=> D-Fructuronate (R01482, EC 5.3.1.12). Catalysed by glucuronate isomerase: uxaC.
Pectate => 4-(4-Deoxy-alpha-D-gluc-4-enuronosyl)-D-galacturonate. Pectate <=> 4-(4-Deoxy-alpha-D-gluc-4-enuronosyl)-D-galacturonate + Pectate (R02361, EC 4.2.2.2). Catalysed by pectate lyase: J4771_07110.
5-Dehydro-4-deoxy-D-glucuronate <=> (4S)-4,6-Dihydroxy-2,5-dioxohexanoate (R04383, EC 5.3.1.17). Catalysed by 4-deoxy-L-threo-5-hexosulose-uronate ketol-isomerase: kduI (J4771_07200).
4-Deoxy-L-threo-hex-4-enopyranuronate <=> 5-Dehydro-4-deoxy-D-glucuronate (R13196, EC 4.2.99.25). Catalysed by unsaturated pyranuronate lyase: J4771_07185.
D-Ribulose 5-phosphate <=> D-Xylulose 5-phosphate (R01529, EC 5.1.3.1). Catalysed by ribulose-phosphate 3-epimerase: J4771_02225.

[Modules complete in this genome]
Galacturonate degradation, bacteria, galacturonate => pyruvate + glyceraldehyde-3P (M00631)
